Efferocytosis - Trichoplusia ni (cabbage looper)
KEGG pathway tnl04148
Organism: Trichoplusia ni (cabbage looper) (Eukaryotes > Animals > Insects > Lepidoptera)
The steps and any description are KEGG's general ones. This genome's genes are matched to them by orthology.
Class: Cellular Processes > Transport and catabolism

Interactions and regulation (reference wiring, genes placed by orthology):
Key: -> activation, -| inhibition, => induced expression, =| repressed expression, --- binding, -+- dissociation, ..> indirect effect, -/- lost interaction, ... state change.
113502466 [ANO4] ... Phosphatidylserine
113494419 [XKR4_6_7] ... Phosphatidylserine
ATP8A/113497421 [ATP11] --- CDC50
ATP8A/113497421 [ATP11] ... Phosphatidylserine
Crt --- LRP1
LRP1 --- ced-6
ced-6 -> RhoL/Mtl/113494689 [RAC1]
drpr --- ced-6
hop phosphorylates rl
Dsor1 phosphorylates rl
rl => SERCA (indirect effect)
SERCA -| CaMKII (indirect effect)
CaMKII phosphorylates P38mapk
P38mapk phosphorylates MAPk-Ak2
Crk -> mbc (binding/association)
mbc -> RhoL/Mtl/113494689 [RAC1]
Ced-12 --- mbc
Rab5 --- Vps8 group (Vps8, Vps11, Vps16A, dor, car)
113495059 [DUSP2S] -| rl
Vps11 group (Vps11, Vps16A, dor, car, Vps39, lt) --- Rab7

Genes:
113501324: caspase-like [K04397; EC 3.4.22.60]
113504388: LOW QUALITY PROTEIN: caspase-1-like [K04397; EC 3.4.22.60]
113504517: caspase-1-like [K04397; EC 3.4.22.60]
113504518: caspase-1 [K04397; EC 3.4.22.60]
ICE (113506916): caspase-like [K04397; EC 3.4.22.60]
113507749: caspase-like [K04397; EC 3.4.22.60]
Sk2 (113498002): sphingosine kinase 1 [K04718; EC 2.7.1.91]
iPLA2-VIA (113507792): uncharacterized protein LOC113507792 isoform X1 [K16343; EC 3.1.1.4]
Tace (113503404): ADAM 17-like protease [K06059; EC 3.4.24.86]
113494213: disintegrin and metalloproteinase domain-containing protein 10-like isoform X1 [K06704; EC 3.4.24.81]
kuz (113500625): disintegrin and metalloproteinase domain-containing protein 10 [K06704; EC 3.4.24.81]
113500765: uncharacterized protein LOC113500765 [K06704; EC 3.4.24.81]
113500808: uncharacterized protein LOC113500808 [K06704; EC 3.4.24.81]
113498713: uncharacterized protein LOC113498713 isoform X1 [K08268]
tgo (113496905): aryl hydrocarbon receptor nuclear translocator homolog [K09097]
hop (113495033): tyrosine-protein kinase hopscotch [K04447; EC 2.7.10.2]
rl (113491757): mitogen-activated protein kinase ERK-A [K04371; EC 2.7.11.24]
Dsor1 (113503523): dual specificity mitogen-activated protein kinase kinase dSOR1 [K04368; EC 2.7.12.2]
CrebB (113508022): cyclic AMP response element-binding protein [K05870]
SERCA (113491725): calcium-transporting ATPase sarcoplasmic/endoplasmic reticulum type isoform X1 [K05853; EC 7.2.2.10]
CaMKII (113502491): calcium/calmodulin-dependent protein kinase type II alpha chain [K04515; EC 2.7.11.17]
P38mapk (113501942): mitogen-activated protein kinase p38b-like isoform X1 [K04441; EC 2.7.11.24]
MAPk-Ak2 (113498486): MAP kinase-activated protein kinase 2 isoform X1 [K04443; EC 2.7.11.1]
113495059: dual specificity protein phosphatase Mpk3-like isoform X1 [K04459; EC 3.1.3.16, 3.1.3.48]
113502466: anoctamin-4 [K19499]
113494419: XK-related protein 6 [K26811]
ATP8A (113507302): probable phospholipid-transporting ATPase IA isoform X1 [K14802; EC 7.6.2.1]
113497421: probable phospholipid-transporting ATPase IF [K26934; EC 7.6.2.1]
CDC50 (113502967): cell cycle control protein 50A isoform X1 [K26935]
Fak (113494203): focal adhesion kinase 1 isoform X1 [K05725; EC 2.7.10.2]
Crk (113497932): adapter molecule Crk isoform X1 [K04438]
Ced-12 (113497273): engulfment and cell motility protein 1 [K12366]
mbc (113495489): dedicator of cytokinesis protein 1 isoform X1 [K13708]
RhoL (113492716): ras-like GTP-binding protein RhoL [K04392]
113494689: ras-related protein Rac1 [K04392]
Mtl (113505956): ras-related C3 botulinum toxin substrate 1 [K04392]
Crt (113502294): calreticulin [K08057]
LRP1 (113493931): low-density lipoprotein receptor-related protein 1 [K04550]
drpr (113500799): LOW QUALITY PROTEIN: protein draper-like [K24068]
ced-6 (113504275): PTB domain-containing adapter protein ced-6 isoform X1 [K23285]
Rab5 (113501100): ras-related protein Rab-5B [K07888]
Vps8 (113495712): vacuolar protein sorting-associated protein 8 homolog [K20178]
Vps11 (113499665): vacuolar protein sorting-associated protein 11 homolog [K20179]
Vps16A (113505783): vacuolar protein sorting-associated protein 16 homolog [K20180]
dor (113494747): vacuolar protein sorting-associated protein 18 homolog [K20181]
car (113502835): vacuolar protein sorting-associated protein 33A [K20182]
Rab14 (113501567): ras-related protein Rab-14 [K07881]
Vps39 (113496082): vam6/Vps39-like protein [K20183]
lt (113508088): vacuolar protein sorting-associated protein 41 homolog [K20184]
Rab7 (113492607): ras-related protein Rab-7a [K07897; EC 3.6.5.2]
arg (113492621): arginase, hepatic isoform X1 [K01476; EC 3.5.3.1]
113494295: ornithine decarboxylase 2-like [K01581; EC 4.1.1.17]
113508526: ornithine decarboxylase 2-like isoform X1 [K01581; EC 4.1.1.17]
113508527: ornithine decarboxylase 2-like [K01581; EC 4.1.1.17]
whd (113498996): carnitine O-palmitoyltransferase 1, liver isoform [K08765; EC 2.3.1.21]
RFeSP (113493136): cytochrome b-c1 complex subunit Rieske, mitochondrial [K00411; EC 7.1.1.8]
113494201: cytochrome b-c1 complex subunit Rieske, mitochondrial-like [K00411; EC 7.1.1.8]
exd (113494611): homeobox protein extradenticle isoform X1 [K09355]
113492210: lipase 3-like [K01052; EC 3.1.1.13]
113493850: lipase 3-like [K01052; EC 3.1.1.13]
113493866: lipase 3-like [K01052; EC 3.1.1.13]
113493979: lipase 1-like [K01052; EC 3.1.1.13]
113496030: lipase 3-like [K01052; EC 3.1.1.13]
113496037: lipase 1-like [K01052; EC 3.1.1.13]
113496044: lipase 3-like [K01052; EC 3.1.1.13]
113496052: lipase 1-like [K01052; EC 3.1.1.13]
113498434: lipase 3-like [K01052; EC 3.1.1.13]
113500131: gastric triacylglycerol lipase-like [K01052; EC 3.1.1.13]
113500598: lipase 3-like [K01052; EC 3.1.1.13]
113501852: lipase 3-like [K01052; EC 3.1.1.13]
113501923: lipase 3-like [K01052; EC 3.1.1.13]
113505844: lipase 3-like [K01052; EC 3.1.1.13]
113493076: group XV phospholipase A2-like [K06129; EC 3.1.1.5]
113496943: glucose transporter type 1-like [K07299]
Glut1 (113503686): glucose transporter type 1 isoform X1 [K07299]
113508768: solute carrier family 2, facilitated glucose transporter member 1-like isoform X1 [K07299]
113508985: solute carrier family 2, facilitated glucose transporter member 1-like [K07299]
113504110: tyrosine-protein phosphatase corkscrew-like isoform X1 [K07293; EC 3.1.3.48]
csw (113508552): tyrosine-protein phosphatase non-receptor type 6-like [K07293; EC 3.1.3.48]
